Organism: Carpinus fangiana
Source: MapMan bin assignment (PLAZA 5.0)

Subunit alpha (2):
Cfa021936, Cfa000705

Subunit beta (3):
Cfa000490 Cfa008821 Cfa009549

MapMan bin: Photosynthesis > calvin cycle > ribulose-1,5-bisphosphat carboxylase/oxygenase (RuBisCo) activity > RuBisCo assembly > CPN60 chaperonin heterodimer
Identifier: 1.2.1.2.1
Parent bin: Photosynthesis > calvin cycle > ribulose-1,5-bisphosphat carboxylase/oxygenase (RuBisCo) activity > RuBisCo assembly
Child terms with annotated genes: Photosynthesis > calvin cycle > ribulose-1,5-bisphosphat carboxylase/oxygenase (RuBisCo) activity > RuBisCo assembly > CPN60 chaperonin heterodimer > subunit alpha (2); Photosynthesis > calvin cycle > ribulose-1,5-bisphosphat carboxylase/oxygenase (RuBisCo) activity > RuBisCo assembly > CPN60 chaperonin heterodimer > subunit beta (3)
